# Photosynthesis > photophosphorylation > photosystem II > photosynthetic acclimation > non-photochemical quenching (NPQ) > qE/qZ-type quenching > pH-sensor protein (PsbS)

Organism: Elaeis guineensis
Source: MapMan bin assignment (PLAZA 5.0)

Genes assigned to this bin (1):
- p5.00_sc00146_p0020

Identifier: 1.1.1.5.3.1.1
Parent bin: Photosynthesis > photophosphorylation > photosystem II > photosynthetic acclimation > non-photochemical quenching (NPQ) > qE/qZ-type quenching
